Cct7
Organism: Rattus norvegicus (translated from human by orthology)
Identifier: A0A8I6AR12

Regulation collected from pathway and interaction resources:
- A0A0G2K8Y1 acts on Cct7 [HINT, PhosphoPoint, SPIKE; PMID 14743216, 32707033, 17145710]
- A6IH00 acts on Cct7 [PhosphoPoint, SPIKE; PMID 14743216, 17145710]
- Ripk3 acts on Cct7 [PhosphoPoint, SPIKE; PMID 14743216, 17145710]
- Esr1 regulates transcription of Cct7 [HTRIdb; PMID 18414489]
- Binding partners, no direction known: A0A8I6A6N4 [HINT, HPRD, HuRI, IntAct; PMID 35271311, 11591653, 25416956, 31515488, 32296183]; A6HGE1 [HPRD, SPIKE; PMID 16169070]; Atg10 [SPIKE; PMID 20562859]; Atg3 [SPIKE; PMID 20562859]; Cct2 [HINT, IntAct; PMID 30955883, 33836586, 33961781, 35271311, 35449234, 36493755, 37193829, 37852256, 38307855, 30021884]; Crmp1 [HPRD, SPIKE; PMID 16169070]; Eef1g [HPRD, SPIKE; PMID 16169070]; Kat5 [HPRD, SPIKE; PMID 16169070]; Tcp1 [HINT, HPRD; PMID 30955883, 31253771, 33836586, 33961781, 35271311, 35449234, 36493755, 37193829, 37852256, 38307855, 9250675]; Tecpr1 [SPIKE; PMID 20562859]